Organism: Gluconacetobacter aggeris. Proteins placed by automatic annotation (unreviewed entries).

Sub-pathway: pyridoxal 5'-phosphate from pyridoxine 5'-phosphate
Step 1 of 1: pyridoxal 5'-phosphate synthase (EC 1.4.3.5). Genes: pdxH (HLH36_03830, A0A7W4IR16)
  pyridoxine 5'-phosphate + O2 = pyridoxal 5'-phosphate + H2O2 [RHEA:15149]
  pyridoxamine 5'-phosphate + O2 + H2O = pyridoxal 5'-phosphate + H2O2 + NH4(+) [RHEA:15817]

Pathway: pyridoxal 5'-phosphate salvage (cofactor metabolism) in Gluconacetobacter aggeris.
